Thiamine diphosphate biosynthesis in Thermocrinis albus DSM 14484

Class: Cofactor biosynthesis. Proteins placed by automatic annotation (unreviewed entries).

Sub-pathway: thiamine phosphate from 4-amino-2-methyl-5-diphosphomethylpyrimidine and 4-methyl-5-(2-phosphoethyl)-thiazole
Step 1 of 1: thiamine phosphate synthase (EC 2.5.1.3). Genes: Thal_0166 (D3SNR5)
  2-[(2R,5Z)-2-carboxy-4-methylthiazol-5(2H)-ylidene]ethyl phosphate + 4-amino-2-methyl-5-(diphosphooxymethyl)pyrimidine + 2 H(+) = thiamine phosphate + CO2 + diphosphate [RHEA:47844]
  2-(2-carboxy-4-methylthiazol-5-yl)ethyl phosphate + 4-amino-2-methyl-5-(diphosphooxymethyl)pyrimidine + 2 H(+) = thiamine phosphate + CO2 + diphosphate [RHEA:47848]
  4-methyl-5-(2-phosphooxyethyl)-thiazole + 4-amino-2-methyl-5-(diphosphooxymethyl)pyrimidine + H(+) = thiamine phosphate + diphosphate [RHEA:22328]
Step 1 of 1: thiamine phosphate synthase (EC 2.5.1.3). Genes: thiE (Thal_0954, D3SLF6)
  2-(2-carboxy-4-methylthiazol-5-yl)ethyl phosphate + 4-amino-2-methyl-5-(diphosphooxymethyl)pyrimidine + 2 H(+) = thiamine phosphate + CO2 + diphosphate [RHEA:47848]
  4-methyl-5-(2-phosphooxyethyl)-thiazole + 4-amino-2-methyl-5-(diphosphooxymethyl)pyrimidine + H(+) = thiamine phosphate + diphosphate [RHEA:22328]
  2-[(2R,5Z)-2-carboxy-4-methylthiazol-5(2H)-ylidene]ethyl phosphate + 4-amino-2-methyl-5-(diphosphooxymethyl)pyrimidine + 2 H(+) = thiamine phosphate + CO2 + diphosphate [RHEA:47844]

Sub-pathway: thiamine diphosphate from thiamine phosphate
Step 1 of 1: thiamine-phosphate kinase (EC 2.7.4.16). Genes: thiL (Thal_0867, D3SL70)
  thiamine phosphate + ATP = thiamine diphosphate + ADP [RHEA:15913]

Not placed at a step:
Member: phosphomethylpyrimidine synthase (EC 4.1.99.17). Genes: thiC (Thal_1009, D3SLL1)
  5-amino-1-(5-phospho-beta-D-ribosyl)imidazole + S-adenosyl-L-methionine = 4-amino-2-methyl-5-(phosphooxymethyl)pyrimidine + CO + 5'-deoxyadenosine + formate + L-methionine + 3 H(+) [RHEA:24840]
Member: thiazole synthase (EC 2.8.1.10). Genes: thiG (Thal_1282, D3SMD3)
  [ThiS sulfur-carrier protein]-C-terminal-Gly-aminoethanethioate + 2-iminoacetate + 1-deoxy-D-xylulose 5-phosphate = [ThiS sulfur-carrier protein]-C-terminal Gly-Gly + 2-[(2R,5Z)-2-carboxy-4-methylthiazol-5(2H)-ylidene]ethyl phosphate + 2 H2O + H(+) [RHEA:26297]
